Lipopolysaccharide biosynthesis in Acinetobacter indicus CIP 110367

Class: Bacterial outer membrane biogenesis. Proteins placed by automatic annotation (unreviewed entries).

Member: 3-deoxy-8-phosphooctulonate synthase (EC 2.5.1.55). Genes: kdsA (P253_00992, V2VL70)
  D-arabinose 5-phosphate + phosphoenolpyruvate + H2O = 3-deoxy-alpha-D-manno-2-octulosonate-8-phosphate + phosphate [RHEA:14053]
Member: Kdo2-lipid IVA acyltransferase (EC 2.3.1.241). Genes: lpxL (P253_02299, V2UE58)
  an alpha-Kdo-(2->4)-alpha-Kdo-(2->6)-lipid IVA + a fatty acyl-[ACP] = an alpha-Kdo-(2->4)-alpha-Kdo-(2->6)-(acyl)-lipid IVA + holo-[ACP] [RHEA:69396]
